L-arginine biosynthesis in Exophiala oligosperma

Class: Amino-acid biosynthesis. Proteins placed by automatic annotation (unreviewed entries).

Sub-pathway: L-arginine from L-ornithine and carbamoyl phosphate
Step 3 of 3: argininosuccinate lyase (EC 4.3.2.1). Genes: PV06_00142 (A0A0D2CBX8)
  2-(N(omega)-L-arginino)succinate = fumarate + L-arginine [RHEA:24020]

Sub-pathway: N(2)-acetyl-L-ornithine from L-glutamate
Step 1 of 4: amino-acid N-acetyltransferase (EC 2.3.1.1). Genes: PV06_01051 (A0A0D2E118)
  L-glutamate + acetyl-CoA = N-acetyl-L-glutamate + CoA + H(+) [RHEA:24292]
Step 1 of 4: amino-acid N-acetyltransferase (EC 2.3.1.1); glutamate N-acetyltransferase (EC 2.3.1.35). Genes: PV06_09340 (A0A0D2BLQ2)
  L-glutamate + acetyl-CoA = N-acetyl-L-glutamate + CoA + H(+) [RHEA:24292]
  N(2)-acetyl-L-ornithine + L-glutamate = N-acetyl-L-glutamate + L-ornithine [RHEA:15349]

Not placed at a step:
Other members. Genes: PV06_10869 (A0A0D2A9G9), PV06_02777 (A0A0D2B4K7), PV06_03521 (A0A0D2C5P1)
